Purine metabolism in Oceanobacillus oncorhynchi Oc5
Subsystem of EMBL GEMs Oceanobacillus oncorhynchi Oc5, a genome-scale metabolic model of Oceanobacillus oncorhynchi Oc5. It holds 3 reactions and 2 genes.
The model file names no subsystems; reactions are grouped by the subsystem or pathway that their identifiers have in BiGG, VMH, KEGG or MetaCyc, so a group may be only a fragment of its pathway.

reaction | equation | compartment | EC | gene rule | PMID
ALLTNt2r: Allantoin transport in via proton symport | Allantoin [extracellular space] + H+ [extracellular space] ⇌ Allantoin [cytosol] + H+ [cytosol] | several | - | WP_042532198.1 | -
GNNUC: Gnnuc | Guanosine + H2O → Guanine + D-Ribose | cytosol | 3.2.2.8 | - | -
NDPK9: Nucleoside diphosphate kinase  ATPIDP | ATP + IDP → ADP + ITP | cytosol | 2.7.4.6 | WP_042534150.1 | -

Genes: WP_042532198.1, WP_042534150.1